Organism: Streptomyces rubrolavendulae. Proteins placed by automatic annotation (unreviewed entries).

Sub-pathway: AMP from ADP
Step 1 of 1: adenylate kinase (EC 2.7.4.3). Genes: adk (A4G23_03389, A0A1D8G506)
  AMP + ATP = 2 ADP [RHEA:12973]

Sub-pathway: AMP from adenine
Step 1 of 1: adenine phosphoribosyltransferase (EC 2.4.2.7). Genes: apt (A4G23_00758, A0A1D8FXP5)
  AMP + diphosphate = 5-phospho-alpha-D-ribose 1-diphosphate + adenine [RHEA:16609]

Pathway: AMP biosynthesis via salvage pathway (purine metabolism) in Streptomyces rubrolavendulae.
